Protein homeostasis > proteolysis
Eragrostis curvula, MapMan bin assignment (PLAZA 5.0)

Identifier: 19.4
Parent bin: Protein homeostasis
Child terms with annotated genes: Protein homeostasis > proteolysis > cysteine-type peptidase activities (84); Protein homeostasis > proteolysis > serine-type peptidase activities (206); Protein homeostasis > proteolysis > aspartic-type peptidase activities (204); Protein homeostasis > proteolysis > threonine-type peptidase activities (7); Protein homeostasis > proteolysis > metallopeptidase activities (90); Protein homeostasis > proteolysis > protease inhibitor activities (97)

Protein homeostasis > proteolysis > cysteine-type peptidase activities (84):
EJB05_01787, EJB05_04439, EJB05_04440, EJB05_05142, EJB05_06470, EJB05_06479, EJB05_07693, EJB05_08355, EJB05_08482, EJB05_08483, EJB05_08499, EJB05_08500, EJB05_08696, EJB05_08697, EJB05_08726, EJB05_12590, EJB05_12647, EJB05_15955, EJB05_19222, EJB05_20225, EJB05_20523, EJB05_20563, EJB05_20569, EJB05_21691, EJB05_22531,
EJB05_23616, EJB05_24588, EJB05_24590, EJB05_27969, EJB05_28187, EJB05_33480, EJB05_33500, EJB05_33503, EJB05_33506, EJB05_34453, EJB05_36349, EJB05_36351, EJB05_36359, EJB05_36367, EJB05_38493, EJB05_38555, EJB05_39933, EJB05_40070, EJB05_40080, EJB05_40563, EJB05_41252, EJB05_41268, EJB05_42028, EJB05_42244, EJB05_43061,
EJB05_43062, EJB05_43063, EJB05_43071, EJB05_43072, EJB05_43073, EJB05_43119, EJB05_43225, EJB05_45948, EJB05_46645, EJB05_47306, EJB05_47307, EJB05_47315, EJB05_47316, EJB05_47331, EJB05_47334, EJB05_47343, EJB05_47355, EJB05_47363, EJB05_50207, EJB05_50678, EJB05_51011, EJB05_52090, EJB05_53828, EJB05_54311, EJB05_54952,
EJB05_54970, EJB05_55657, EJB05_56669, EJB05_56745, EJB05_57888, EJB05_58056, EJB05_58057, EJB05_58098, EJB05_58122

Protein homeostasis > proteolysis > serine-type peptidase activities (206):
EJB05_00312, EJB05_00834, EJB05_00838, EJB05_00967, EJB05_00977, EJB05_01661, EJB05_02194, EJB05_02704, EJB05_02720, EJB05_02824, EJB05_02923, EJB05_04337, EJB05_04378, EJB05_04727, EJB05_04728, EJB05_04729, EJB05_04730, EJB05_04869, EJB05_04871, EJB05_05365, EJB05_05506, EJB05_05523, EJB05_06032, EJB05_06136, EJB05_06239,
EJB05_06241, EJB05_06267, EJB05_06268, EJB05_06271, EJB05_06273, EJB05_06281, EJB05_06316, EJB05_06355, EJB05_06559, EJB05_06657, EJB05_06902, EJB05_06907, EJB05_06918, EJB05_07351, EJB05_07731, EJB05_08266, EJB05_09989, EJB05_10271, EJB05_10285, EJB05_10309, EJB05_10417, EJB05_10421, EJB05_10768, EJB05_10770, EJB05_12372,
EJB05_12709, EJB05_12922, EJB05_12923, EJB05_12924, EJB05_13338, EJB05_13350, EJB05_14781, EJB05_14782, EJB05_14783, EJB05_15599, EJB05_15605, EJB05_15606, EJB05_16046, EJB05_16582, EJB05_16847, EJB05_16855, EJB05_16884, EJB05_17013, EJB05_18174, EJB05_18177, EJB05_18659, EJB05_19422, EJB05_19730, EJB05_19744, EJB05_19856,
EJB05_19995, EJB05_20321, EJB05_20346, EJB05_20347, EJB05_20353, EJB05_20435, EJB05_20451, EJB05_20631, EJB05_21212, EJB05_21228, EJB05_21490, EJB05_21738, EJB05_22592, EJB05_22975, EJB05_23158, EJB05_23159, EJB05_23166, EJB05_23167, EJB05_23197, EJB05_23675, EJB05_23763, EJB05_23764, EJB05_23992, EJB05_24065, EJB05_24150,
EJB05_25498, EJB05_25631, EJB05_27708, EJB05_28127, EJB05_28128, EJB05_28129, EJB05_28130, EJB05_28138, EJB05_28139, EJB05_28141, EJB05_28142, EJB05_28145, EJB05_28387, EJB05_28432, EJB05_28544, EJB05_29413, EJB05_29414, EJB05_30179, EJB05_30654, EJB05_30659, EJB05_31398, EJB05_31601, EJB05_32346, EJB05_32357, EJB05_32416,
EJB05_32434, EJB05_32937, EJB05_33472, EJB05_33915, EJB05_34625, EJB05_34629, EJB05_34631, EJB05_34650, EJB05_34652, EJB05_34653, EJB05_34654, EJB05_35255, EJB05_35539, EJB05_35868, EJB05_36224, EJB05_36328, EJB05_36329, EJB05_36476, EJB05_36684, EJB05_36755, EJB05_37090, EJB05_37105, EJB05_37106, EJB05_37642, EJB05_37712,
EJB05_38148, EJB05_38241, EJB05_38246, EJB05_38508, EJB05_38641, EJB05_39651, EJB05_39784, EJB05_40866, EJB05_41108, EJB05_41161, EJB05_41727, EJB05_42146, EJB05_42148, EJB05_42265, EJB05_42679, EJB05_43286, EJB05_43347, EJB05_43354, EJB05_43358, EJB05_43362, EJB05_43364, EJB05_43365, EJB05_43650, EJB05_43671, EJB05_45514,
EJB05_45898, EJB05_46056, EJB05_46406, EJB05_46422, EJB05_46873, EJB05_46928, EJB05_47194, EJB05_47485, EJB05_47486, EJB05_47497, EJB05_47627, EJB05_47833, EJB05_48349, EJB05_48937, EJB05_49508, EJB05_49854, EJB05_50475, EJB05_50810, EJB05_51545, EJB05_51900, EJB05_51901, EJB05_52127, EJB05_52502, EJB05_52605, EJB05_53234,
EJB05_53484, EJB05_53826, EJB05_54912, EJB05_55642, EJB05_57090, EJB05_57110

Protein homeostasis > proteolysis > aspartic-type peptidase activities (204):
EJB05_54020, EJB05_17421, EJB05_45118, EJB05_14077, EJB05_43488, EJB05_16626, EJB05_51797, EJB05_18134, EJB05_01541, EJB05_06858, EJB05_10750, EJB05_46761, EJB05_57021, EJB05_30847, EJB05_37761, EJB05_45123, EJB05_50128, EJB05_46776, EJB05_55625, EJB05_45116, EJB05_06863, EJB05_12012, EJB05_52708, EJB05_52655, EJB05_56295,
EJB05_15856, EJB05_37779, EJB05_43486, EJB05_14066, EJB05_41536, EJB05_51708, EJB05_12142, EJB05_16589, EJB05_46785, EJB05_06872, EJB05_16252, EJB05_37764, EJB05_45113, EJB05_45302, EJB05_56286, EJB05_56220, EJB05_45124, EJB05_46769, EJB05_28736, EJB05_40143, EJB05_46775, EJB05_51976, EJB05_28723, EJB05_55387, EJB05_14118,
EJB05_52836, EJB05_12017, EJB05_45096, EJB05_06874, EJB05_27507, EJB05_49748, EJB05_15713, EJB05_16765, EJB05_12769, EJB05_56665, EJB05_32700, EJB05_56630, EJB05_43052, EJB05_45110, EJB05_47473, EJB05_52244, EJB05_55626, EJB05_43487, EJB05_12014, EJB05_50410, EJB05_06859, EJB05_12010, EJB05_24467, EJB05_45759, EJB05_54023,
EJB05_06860, EJB05_51162, EJB05_19807, EJB05_00999, EJB05_17539, EJB05_13695, EJB05_12022, EJB05_57158, EJB05_19610, EJB05_20301, EJB05_28734, EJB05_06861, EJB05_57014, EJB05_30957, EJB05_16268, EJB05_52707, EJB05_32701, EJB05_56296, EJB05_45126, EJB05_57012, EJB05_40683, EJB05_46608, EJB05_19804, EJB05_28731, EJB05_11486,
EJB05_52600, EJB05_51977, EJB05_36852, EJB05_12016, EJB05_48747, EJB05_43053, EJB05_43738, EJB05_28735, EJB05_55919, EJB05_51273, EJB05_30426, EJB05_45757, EJB05_44413, EJB05_21709, EJB05_21973, EJB05_37763, EJB05_56292, EJB05_12163, EJB05_01008, EJB05_15830, EJB05_15837, EJB05_46780, EJB05_40557, EJB05_34015, EJB05_21991,
EJB05_19795, EJB05_30711, EJB05_15847, EJB05_37103, EJB05_43485, EJB05_16543, EJB05_12007, EJB05_46786, EJB05_54081, EJB05_12015, EJB05_08660, EJB05_57163, EJB05_45115, EJB05_08373, EJB05_45105, EJB05_57162, EJB05_37766, EJB05_29460, EJB05_31176, EJB05_10764, EJB05_20050, EJB05_14109, EJB05_32698, EJB05_16546, EJB05_10754,
EJB05_10606, EJB05_43268, EJB05_00981, EJB05_10756, EJB05_45351, EJB05_37765, EJB05_16542, EJB05_45758, EJB05_45756, EJB05_24435, EJB05_07198, EJB05_12152, EJB05_40941, EJB05_17426, EJB05_45127, EJB05_12021, EJB05_40615, EJB05_00982, EJB05_28732, EJB05_52591, EJB05_45117, EJB05_03245, EJB05_14067, EJB05_15838, EJB05_37767,
EJB05_06873, EJB05_19876, EJB05_46781, EJB05_27509, EJB05_45112, EJB05_15844, EJB05_10736, EJB05_15730, EJB05_36486, EJB05_45103, EJB05_12144, EJB05_00984, EJB05_57161, EJB05_56079, EJB05_46787, EJB05_51815, EJB05_12018, EJB05_31177, EJB05_06862, EJB05_44420, EJB05_40609, EJB05_45062, EJB05_56285, EJB05_19803, EJB05_02597,
EJB05_49747, EJB05_43269, EJB05_28115, EJB05_53721

Protein homeostasis > proteolysis > threonine-type peptidase activities (7):
EJB05_31554 EJB05_31571 EJB05_37674 EJB05_47050 EJB05_47053 EJB05_53855 EJB05_56477

Protein homeostasis > proteolysis > metallopeptidase activities (90):
EJB05_41888 EJB05_38715 EJB05_29930 EJB05_49430 EJB05_00375 EJB05_42043 EJB05_49374 EJB05_19414 EJB05_18734 EJB05_11718 EJB05_17042 EJB05_15954 EJB05_19974 EJB05_03423 EJB05_03420 EJB05_06736 EJB05_38686 EJB05_21589 EJB05_56559 EJB05_42015 EJB05_56232 EJB05_39340 EJB05_03383 EJB05_03385 EJB05_19941
EJB05_09744 EJB05_04719 EJB05_19939 EJB05_11705 EJB05_46193 EJB05_38682 EJB05_51181 EJB05_36789 EJB05_23768 EJB05_55659 EJB05_45552 EJB05_47915 EJB05_19942 EJB05_49434 EJB05_24872 EJB05_04132 EJB05_19936 EJB05_46334 EJB05_15968 EJB05_19925 EJB05_13069 EJB05_02944 EJB05_17040 EJB05_42754 EJB05_52601
EJB05_17038 EJB05_17806 EJB05_19921 EJB05_01691 EJB05_16036 EJB05_56605 EJB05_03842 EJB05_18970 EJB05_40894 EJB05_51244 EJB05_16753 EJB05_13256 EJB05_18072 EJB05_18721 EJB05_35841 EJB05_17041 EJB05_19512 EJB05_20557 EJB05_19937 EJB05_37606 EJB05_19086 EJB05_42756 EJB05_57230 EJB05_12376 EJB05_19938
EJB05_36785 EJB05_17266 EJB05_25473 EJB05_46715 EJB05_19922 EJB05_47901 EJB05_42780 EJB05_17039 EJB05_20136 EJB05_53923 EJB05_23779 EJB05_13308 EJB05_57125 EJB05_13264 EJB05_42782

Protein homeostasis > proteolysis > protease inhibitor activities (97):
EJB05_34604, EJB05_30564, EJB05_25411, EJB05_09691, EJB05_05682, EJB05_07611, EJB05_44693, EJB05_18451, EJB05_30565, EJB05_25402, EJB05_16594, EJB05_31789, EJB05_53173, EJB05_07610, EJB05_32292, EJB05_18445, EJB05_27492, EJB05_05680, EJB05_35490, EJB05_34767, EJB05_05684, EJB05_53178, EJB05_05677, EJB05_05648, EJB05_34778,
EJB05_18439, EJB05_34777, EJB05_46698, EJB05_32351, EJB05_18444, EJB05_34428, EJB05_28359, EJB05_53174, EJB05_50720, EJB05_16647, EJB05_25420, EJB05_07596, EJB05_34431, EJB05_34764, EJB05_22656, EJB05_51514, EJB05_34760, EJB05_07584, EJB05_00336, EJB05_05647, EJB05_52712, EJB05_31791, EJB05_03776, EJB05_50719, EJB05_05638,
EJB05_45008, EJB05_16651, EJB05_16650, EJB05_44553, EJB05_05681, EJB05_53667, EJB05_34427, EJB05_05685, EJB05_09685, EJB05_30568, EJB05_30562, EJB05_30559, EJB05_34426, EJB05_16596, EJB05_07585, EJB05_05637, EJB05_53179, EJB05_14064, EJB05_07612, EJB05_07609, EJB05_18446, EJB05_05679, EJB05_27462, EJB05_25408, EJB05_09130,
EJB05_32289, EJB05_36204, EJB05_34605, EJB05_55765, EJB05_27490, EJB05_34422, EJB05_27487, EJB05_05678, EJB05_44698, EJB05_30332, EJB05_53223, EJB05_02735, EJB05_05688, EJB05_47859, EJB05_27465, EJB05_05689, EJB05_50721, EJB05_53668, EJB05_05692, EJB05_34925, EJB05_07595, EJB05_05683
